Organism: Oleiagrimonas citrea. Proteins placed by automatic annotation (unreviewed entries).

Sub-pathway: L-cysteine from L-serine
Step 1 of 2. Genes: HF690_08840 (A0A846ZLI3)
  succinyl-CoA + L-serine = O-succinyl-L-serine + CoA [RHEA:52820]
Step 2 of 2: cysteine synthase (EC 2.5.1.47). Genes: cysK (HF690_03705, A0A846ZKH8)
  O-acetyl-L-serine + hydrogen sulfide = L-cysteine + acetate [RHEA:14829]

Pathway: L-cysteine biosynthesis (amino-acid biosynthesis) in Oleiagrimonas citrea.
